S-adenosyl-L-methionine biosynthesis in Cellulophaga algicola DSM 14237

Class: Amino-acid biosynthesis. Proteins placed by automatic annotation (unreviewed entries).

Sub-pathway: S-adenosyl-L-methionine from L-methionine
Step 1 of 1: methionine adenosyltransferase (EC 2.5.1.6). Genes: metK (Celal_2160, E6X5B9)
  L-methionine + ATP + H2O = S-adenosyl-L-methionine + phosphate + diphosphate [RHEA:21080]
